# Phenylalanine, tyrosine and tryptophan biosynthesis - Limosilactobacillus pontis
KEGG pathway lpon00400
Organism: Limosilactobacillus pontis (Prokaryotes > Bacteria > Bacilli > Limosilactobacillus)
Projected from a reference pathway through KEGG orthologs, so not all of it need apply to this organism.
Class: Metabolism > Amino acid metabolism

## Reactions
- Indoleglycerol phosphate <=> L-Tryptophan. L-Serine + Indoleglycerol phosphate <=> L-Tryptophan + D-Glyceraldehyde 3-phosphate + H2O (R02722, EC 4.2.1.20). Catalysed by tryptophan synthase beta chain: trpB (LP475_04195).
- Indoleglycerol phosphate <=> Indole. Indoleglycerol phosphate <=> Indole + D-Glyceraldehyde 3-phosphate (R02340, EC 4.2.1.20). Catalysed by tryptophan synthase beta chain: trpB.
- Indole => L-Tryptophan. L-Serine + Indole <=> L-Tryptophan + H2O (R00674, EC 4.2.1.20). Catalysed by tryptophan synthase beta chain: trpB.
